Malonyl-CoA biosynthesis in Geotrichum candidum

Class: Lipid metabolism. Proteins placed by automatic annotation (unreviewed entries).

Sub-pathway: malonyl-CoA from acetyl-CoA
Step 1 of 1: biotin carboxylase (EC 6.3.4.14); acetyl-CoA carboxylase (EC 6.4.1.2). Genes: BN980_GECA16s00978g (A0A0J9XGW0), BN980_GECA17s01462g (A0A0J9XHW2)
  N(6)-biotinyl-L-lysyl-[protein] + hydrogencarbonate + ATP = N(6)-carboxybiotinyl-L-lysyl-[protein] + ADP + phosphate + H(+) [RHEA:13501]
  hydrogencarbonate + acetyl-CoA + ATP = malonyl-CoA + ADP + phosphate + H(+) [RHEA:11308]
